Organism: Pseudocercospora musae. Proteins placed by automatic annotation (unreviewed entries).

Other members. Genes: AC579_1907 (A0A139GTD9), AC579_6352 (A0A139I7B9), AC579_7316 (A0A139I8S8)

Pathway: oxidative phosphorylation (energy metabolism) in Pseudocercospora musae.
